Phospholipid metabolism in Methylotuvimicrobium buryatense

Class: Lipid metabolism. Proteins placed by automatic annotation (unreviewed entries).

Member: acyl phosphate:glycerol-3-phosphate acyltransferase (EC 2.3.1.275). Genes: plsY (EQU24_00495, A0A4V1IJC3)
  an acyl phosphate + sn-glycerol 3-phosphate = a 1-acyl-sn-glycero-3-phosphate + phosphate [RHEA:34075]
Member: phosphate acyltransferase (EC 2.3.1.274). Genes: plsX (EQU24_10390, A0A4P9USA6)
  a fatty acyl-[ACP] + phosphate = an acyl phosphate + holo-[ACP] [RHEA:42292]
